EMBL GEMs Arthrospira platensis NIES 39: Transport, Inner Membrane
Organism: Arthrospira platensis NIES 39
72 reactions and 34 genes.
The model file names no subsystems; reactions are grouped by the subsystem or pathway that their identifiers have in BiGG, VMH, KEGG or MetaCyc, so a group may be only a fragment of its pathway.

reaction | equation | compartment | EC | gene rule | PMID
2-Acyl-sn-glycero-3-phosphoethanolamine (n-C12:0) transporter via facilitated diffusion (periplasm) | 2-Acyl-sn-glycero-3-phosphoethanolamine (n-C12:0) [periplasm] → 2-Acyl-sn-glycero-3-phosphoethanolamine (n-C12:0) [cytosol] | several | - | - | -
2-Acyl-sn-glycero-3-phosphoethanolamine (n-C14:0) transporter via facilitated diffusion (periplasm) | 2-Acyl-sn-glycero-3-phosphoethanolamine (n-C14:0) [periplasm] → 2-Acyl-sn-glycero-3-phosphoethanolamine (n-C14:0) [cytosol] | several | - | - | -
2-Acyl-sn-glycero-3-phosphoethanolamine (n-C16:0) transporter via facilitated diffusion (periplasm) | 2-Acyl-sn-glycero-3-phosphoethanolamine (n-C16:0) [periplasm] → 2-Acyl-sn-glycero-3-phosphoethanolamine (n-C16:0) [cytosol] | several | - | - | -
2-Acyl-sn-glycero-3-phosphoethanolamine (n-C16:1) transporter via facilitated diffusion (periplasm) | 2-Acyl-sn-glycero-3-phosphoethanolamine (n-C16:1) [periplasm] → 2-Acyl-sn-glycero-3-phosphoethanolamine (n-C16:1) [cytosol] | several | - | - | -
2-Acyl-sn-glycero-3-phosphoethanolamine (n-C18:0) transporter via facilitated diffusion (periplasm) | 2-Acyl-sn-glycero-3-phosphoethanolamine (n-C18:0) [periplasm] → 2-Acyl-sn-glycero-3-phosphoethanolamine (n-C18:0) [cytosol] | several | - | - | -
2-Acyl-sn-glycero-3-phosphoethanolamine (n-C18:1) transporter via facilitated diffusion (periplasm) | 2-Acyl-sn-glycero-3-phosphoethanolamine (n-C18:1) [periplasm] → 2-Acyl-sn-glycero-3-phosphoethanolamine (n-C18:1) [cytosol] | several | - | - | -
2-Acyl-sn-glycero-3-phosphoglycerol (n-C16:0) transporter via facilitated diffusion (periplasm) | 2-Acyl-sn-glycero-3-phosphoglycerol (n-C16:0) [periplasm] → 2-Acyl-sn-glycero-3-phosphoglycerol (n-C16:0) [cytosol] | several | - | - | -
2-Acyl-sn-glycero-3-phosphoglycerol (n-C16:1) transporter via facilitated diffusion (periplasm) | 2-Acyl-sn-glycero-3-phosphoglycerol (n-C16:1) [periplasm] → 2-Acyl-sn-glycero-3-phosphoglycerol (n-C16:1) [cytosol] | several | - | - | -
2-Acyl-sn-glycero-3-phosphoglycerol (n-C18:0) transporter via facilitated diffusion (periplasm) | 2-Acyl-sn-glycero-3-phosphoglycerol (n-C18:0) [periplasm] → 2-Acyl-sn-glycero-3-phosphoglycerol (n-C18:0) [cytosol] | several | - | - | -
2-Acyl-sn-glycero-3-phosphoglycerol (n-C18:1) transporter via facilitated diffusion (periplasm) | 2-Acyl-sn-glycero-3-phosphoglycerol (n-C18:1) [periplasm] → 2-Acyl-sn-glycero-3-phosphoglycerol (n-C18:1) [cytosol] | several | - | - | -
3OXOADPt LPAREN pp RPAREN | H+ [periplasm] + 3-Oxoadipate [periplasm] ⇌ H+ [cytosol] + 3-Oxoadipate [cytosol] | several | - | - | -
4-hydroxy-L-threonine transport | H+ [periplasm] + 4-Hydroxy-L-threonine [periplasm] ⇌ 4-Hydroxy-L-threonine [cytosol] + H+ [cytosol] | several | - | - | -
Acetaldehyde reversible transport (periplasm) | Acetaldehyde [periplasm] ⇌ Acetaldehyde [cytosol] | several | - | none (spontaneous) | -
D-alanyl-D-alanine (DalaDala) transport via ABC system (periplasm) | ATP [cytosol] + H2O [cytosol] + D-Alanyl-D-alanine [periplasm] → ADP [cytosol] + D-Alanyl-D-alanine [cytosol] + H+ [cytosol] + Phosphate [cytosol] | several | - | - | -
L-arginine transport via ABC system (periplasm) | ATP [cytosol] + H2O [cytosol] + L-Arginine [periplasm] → ADP [cytosol] + L-Arginine [cytosol] + H+ [cytosol] + Phosphate [cytosol] | several | 3.6.3.21 | WP_006616437.1 and WP_014275886.1 and WP_014275887.1 and WP_035737897.1 | -
L-aspartate transport via ABC system (periplasm) | ATP [cytosol] + H2O [cytosol] + L-Aspartate [periplasm] → ADP [cytosol] + L-Aspartate [cytosol] + H+ [cytosol] + Phosphate [cytosol] | several | 3.6.3.21 | WP_006616437.1 and WP_014275886.1 and WP_014275887.1 and WP_035737897.1 | -
L-aspartate transport in via proton symport (periplasm) | L-Aspartate [periplasm] + H+ [periplasm] → L-Aspartate [cytosol] + H+ [cytosol] | several | - | WP_014275607.1 | -
Calcium transport via ABC system (periplasm) | ATP [cytosol] + H2O [cytosol] + Calcium [periplasm] → ADP [cytosol] + Calcium [cytosol] + H+ [cytosol] + Phosphate [cytosol] | several | 3.6.3.8 | WP_014276405.1 | -
CO2 transporter via diffusion (periplasm) | CO2 [periplasm] ⇌ CO2 [cytosol] | several | - | none (spontaneous) | -
Copper transport via ABC system (periplasm) | ATP [cytosol] + H2O [cytosol] + Cu2+ [periplasm] → ADP [cytosol] + Cu2+ [cytosol] + H+ [cytosol] + Phosphate [cytosol] | several | 3.6.3.4 | WP_014274764.1 | -
Ethanol reversible transport via diffusion (periplasm) | Ethanol [periplasm] ⇌ Ethanol [cytosol] | several | - | none (spontaneous) | -
Iron (II) transport via ABC system (GTP) (periplasm) | GTP [cytosol] + H2O [cytosol] + Fe2+ [periplasm] → Fe2+ [cytosol] + GDP [cytosol] + H+ [cytosol] + Phosphate [cytosol] | several | - | WP_006617217.1 | -
Iron (III) transport via ABC system (GTP) (periplasm) | GTP [cytosol] + H2O [cytosol] + Fe3+ [periplasm] → Fe3+ [cytosol] + GDP [cytosol] + H+ [cytosol] + Phosphate [cytosol] | several | - | WP_006617217.1 | -
D-glucuronate transport via proton symport, reversible (periplasm) | D-Glucuronate [periplasm] + H+ [periplasm] ⇌ D-Glucuronate [cytosol] + H+ [cytosol] | several | - | - | -
L-glutamate transport via ABC system (periplasm) | ATP [cytosol] + H2O [cytosol] + L-Glutamate [periplasm] → ADP [cytosol] + L-Glutamate [cytosol] + H+ [cytosol] + Phosphate [cytosol] | several | 3.6.3.21 | WP_006616437.1 and WP_014275886.1 and WP_014275887.1 and WP_035737897.1 | -
L-glutamate transport via proton symport, reversible (periplasm) | L-Glutamate [periplasm] + H+ [periplasm] ⇌ L-Glutamate [cytosol] + H+ [cytosol] | several | - | WP_014275607.1 | -
Glycerol-3-phosphate : phosphate antiporter (periplasm) | Phosphate [cytosol] + Glycerol 3-phosphate [periplasm] → Glycerol 3-phosphate [cytosol] + Phosphate [periplasm] | several | - | - | -
Glycerol transport via channel (periplasm) | Glycerol [cytosol] ⇌ Glycerol [periplasm] | several | - | none (spontaneous) | -
Guanine transport in via proton symport (periplasm) | Guanine [periplasm] + H+ [periplasm] → Guanine [cytosol] + H+ [cytosol] | several | - | WP_006618502.1 | -
Bicarbonate transport (Na/HCO3 cotransport periplasme) | Sodium [periplasm] + Bicarbonate [periplasm] → Bicarbonate [cytosol] + Sodium [cytosol] | several | - | WP_006617196.1 or WP_014274493.1 | -
H2O transport via diffusion (periplasm) | H2O [periplasm] ⇌ H2O [cytosol] | several | - | none (spontaneous) | -
Hydrogen transport diffusion (periplasm) | H2 [periplasm] ⇌ H2 [cytosol] | several | - | none (spontaneous) | -
3-hydroxycinnamic acid transport via proton symport, reversible (periplasm) | 3-hydroxycinnamic acid [periplasm] + H+ [periplasm] ⇌ 3-hydroxycinnamic acid [cytosol] + H+ [cytosol] | several | - | WP_006619300.1 | -
Hypoxanthine transport in via proton symport (periplasm) | H+ [periplasm] + Hypoxanthine [periplasm] → H+ [cytosol] + Hypoxanthine [cytosol] | several | - | WP_006618502.1 | -
L-isoleucine transport via ABC system (periplasm) | ATP [cytosol] + H2O [cytosol] + L-Isoleucine [periplasm] → ADP [cytosol] + H+ [cytosol] + L-Isoleucine [cytosol] + Phosphate [cytosol] | several | - | WP_006616437.1 and WP_014275886.1 and WP_014275887.1 and WP_035737897.1 | -
L-leucine transport via ABC system (periplasm) | ATP [cytosol] + H2O [cytosol] + L-Leucine [periplasm] → ADP [cytosol] + H+ [cytosol] + L-Leucine [cytosol] + Phosphate [cytosol] | several | - | WP_006616437.1 and WP_014275886.1 and WP_014275887.1 and WP_035737897.1 | -
Methanol reversible transport via diffusion (periplasm) | Methanol [periplasm] ⇌ Methanol [cytosol] | several | - | none (spontaneous) | -
L-methionine transport via ABC system (periplasm) | ATP [cytosol] + H2O [cytosol] + L-Methionine [periplasm] → ADP [cytosol] + H+ [cytosol] + L-Methionine [cytosol] + Phosphate [cytosol] | several | - | WP_006616437.1 and WP_014275886.1 and WP_014275887.1 and WP_035737897.1 | -
Manganese (Mn+2) transport in via proton symport (periplasm) | H+ [periplasm] + Mn2+ [periplasm] → H+ [cytosol] + Mn2+ [cytosol] | several | - | - | -
Nitrogen exchange, diffusion (periplasm) | Nitrogen [periplasm] ⇌ Nitrogen [cytosol] | several | - | - | -
Nitrate transport via ABC system (periplasm) | ATP [cytosol] + H2O [cytosol] + Nitrate [periplasm] → ADP [cytosol] + H+ [cytosol] + Nitrate [cytosol] + Phosphate [cytosol] | several | 3.6.3.26 | WP_006616041.1 and WP_006616416.1 and WP_006616417.1 | -
Oxalate:Formate antiporter (periplasm) | Formate [cytosol] + Oxalate [periplasm] ⇌ Oxalate [cytosol] + Formate [periplasm] | several | - | WP_014273962.1 | -
Phosphatidate transport via ABC system (n-C16:0, periplasm) | ATP [cytosol] + H2O [cytosol] + 1,2-dihexadecanoyl-sn-glycerol 3-phosphate [cytosol] → ADP [cytosol] + H+ [cytosol] + Phosphate [cytosol] + 1,2-dihexadecanoyl-sn-glycerol 3-phosphate [periplasm] | several | - | WP_014275634.1 or WP_014277555.1 | -
Phosphatidate transport via ABC system (n-C16:1, periplasm) | ATP [cytosol] + H2O [cytosol] + 1,2-dihexadec-9-enoyl-sn-glycerol 3-phosphate [cytosol] → ADP [cytosol] + H+ [cytosol] + Phosphate [cytosol] + 1,2-dihexadec-9-enoyl-sn-glycerol 3-phosphate [periplasm] | several | - | WP_014275634.1 or WP_014277555.1 | -
Phosphatidate transport via ABC system (n-C18:0, periplasm) | ATP [cytosol] + H2O [cytosol] + 1,2-dioctadecanoyl-sn-glycerol 3-phosphate [cytosol] → ADP [cytosol] + H+ [cytosol] + Phosphate [cytosol] + 1,2-dioctadecanoyl-sn-glycerol 3-phosphate [periplasm] | several | - | WP_014275634.1 or WP_014277555.1 | -
Phosphatidate transport via ABC system (n-C18:1, periplasm) | ATP [cytosol] + H2O [cytosol] + 1,2-dioctadec-11-enoyl-sn-glycerol 3-phosphate [cytosol] → ADP [cytosol] + H+ [cytosol] + Phosphate [cytosol] + 1,2-dioctadec-11-enoyl-sn-glycerol 3-phosphate [periplasm] | several | - | WP_014275634.1 or WP_014277555.1 | -
Phosphatidylethanolamine transport via ABC system (n-C12:0, periplasm) | ATP [cytosol] + H2O [cytosol] + Phosphatidylethanolamine (didodecanoyl, n-C12:0) [cytosol] → ADP [cytosol] + H+ [cytosol] + Phosphate [cytosol] + Phosphatidylethanolamine (didodecanoyl, n-C12:0) [periplasm] | several | - | WP_014275634.1 or WP_014277555.1 | -
Phosphatidylethanolamine transport via ABC system (n-C14:0, periplasm) | ATP [cytosol] + H2O [cytosol] + Phosphatidylethanolamine (ditetradecanoyl, n-C14:0) [cytosol] → ADP [cytosol] + H+ [cytosol] + Phosphate [cytosol] + Phosphatidylethanolamine (ditetradecanoyl, n-C14:0) [periplasm] | several | - | WP_014275634.1 or WP_014277555.1 | -
Phosphatidylethanolamine transport via ABC system (n-C16:0, periplasm) | ATP [cytosol] + H2O [cytosol] + Phosphatidylethanolamine (dihexadecanoyl, n-C16:0) [cytosol] → ADP [cytosol] + H+ [cytosol] + Phosphate [cytosol] + Phosphatidylethanolamine (dihexadecanoyl, n-C16:0) [periplasm] | several | - | WP_014275634.1 or WP_014277555.1 | -
Phosphatidylethanolamine transport via ABC system (n-C16:1, periplasm) | ATP [cytosol] + H2O [cytosol] + Phosphatidylethanolamine (dihexadec-9enoyl, n-C16:1) [cytosol] → ADP [cytosol] + H+ [cytosol] + Phosphate [cytosol] + Phosphatidylethanolamine (dihexadec-9enoyl, n-C16:1) [periplasm] | several | - | WP_014275634.1 or WP_014277555.1 | -
Phosphatidylethanolamine transport via ABC system (n-C18:0, periplasm) | ATP [cytosol] + H2O [cytosol] + Phosphatidylethanolamine (dioctadecanoyl, n-C18:0) [cytosol] → ADP [cytosol] + H+ [cytosol] + Phosphate [cytosol] + Phosphatidylethanolamine (dioctadecanoyl, n-C18:0) [periplasm] | several | - | WP_014275634.1 or WP_014277555.1 | -
Phosphatidylethanolamine transport via ABC system (n-C18:1, periplasm) | ATP [cytosol] + H2O [cytosol] + Phosphatidylethanolamine (dioctadec-11-enoyl, n-C18:1) [cytosol] → ADP [cytosol] + H+ [cytosol] + Phosphate [cytosol] + Phosphatidylethanolamine (dioctadec-11-enoyl, n-C18:1) [periplasm] | several | - | WP_014275634.1 or WP_014277555.1 | -
Phosphatidylglycerol transport via ABC system (n-C16:0, periplasm) | ATP [cytosol] + H2O [cytosol] + Phosphatidylglycerol (dihexadecanoyl, n-C16:0) [cytosol] → ADP [cytosol] + H+ [cytosol] + Phosphate [cytosol] + Phosphatidylglycerol (dihexadecanoyl, n-C16:0) [periplasm] | several | - | WP_014275634.1 or WP_014277555.1 | -
Phosphatidylglycerol transport via ABC system (n-C16:1, periplasm) | ATP [cytosol] + H2O [cytosol] + Phosphatidylglycerol (dihexadec-9-enoyl, n-C16:1) [cytosol] → ADP [cytosol] + H+ [cytosol] + Phosphate [cytosol] + Phosphatidylglycerol (dihexadec-9-enoyl, n-C16:1) [periplasm] | several | - | WP_014275634.1 or WP_014277555.1 | -
Phosphatidylglycerol transport via ABC system (n-C18:0, periplasm) | ATP [cytosol] + H2O [cytosol] + Phosphatidylglycerol (dioctadecanoyl, n-C18:0) [cytosol] → ADP [cytosol] + H+ [cytosol] + Phosphate [cytosol] + Phosphatidylglycerol (dioctadecanoyl, n-C18:0) [periplasm] | several | - | WP_014275634.1 or WP_014277555.1 | -
Phosphatidylglycerol transport via ABC system (n-C18:1, periplasm) | ATP [cytosol] + H2O [cytosol] + Phosphatidylglycerol (dioctadec-11-enoyl, n-C18:1) [cytosol] → ADP [cytosol] + H+ [cytosol] + Phosphate [cytosol] + Phosphatidylglycerol (dioctadec-11-enoyl, n-C18:1) [periplasm] | several | - | WP_014275634.1 or WP_014277555.1 | -
Phosphatidylglycerophosphate transport via ABC system (n-C16:0, periplasm) | ATP [cytosol] + H2O [cytosol] + Phosphatidylglycerophosphate (dihexadecanoyl, n-C16:0) [cytosol] → ADP [cytosol] + H+ [cytosol] + Phosphate [cytosol] + Phosphatidylglycerophosphate (dihexadecanoyl, n-C16:0) [periplasm] | several | - | WP_014275634.1 or WP_014277555.1 | -
Phosphatidylglycerophosphate transport via ABC system (n-C16:1, periplasm) | ATP [cytosol] + H2O [cytosol] + Phosphatidylglycerophosphate (dihexadec-9-enoyl, n-C16:1) [cytosol] → ADP [cytosol] + H+ [cytosol] + Phosphate [cytosol] + Phosphatidylglycerophosphate (dihexadec-9-enoyl, n-C16:1) [periplasm] | several | - | WP_014275634.1 or WP_014277555.1 | -
Phosphatidylglycerophosphate transport via ABC system (n-C18:0, periplasm) | ATP [cytosol] + H2O [cytosol] + Phosphatidylglycerophosphate (dioctadecanoyl, n-C18:0) [cytosol] → ADP [cytosol] + H+ [cytosol] + Phosphate [cytosol] + Phosphatidylglycerophosphate (dioctadecanoyl, n-C18:0) [periplasm] | several | - | WP_014275634.1 or WP_014277555.1 | -
Phosphatidylglycerophosphate transport via ABC system (n-C18:1, periplasm) | ATP [cytosol] + H2O [cytosol] + Phosphatidylglycerophosphate (dioctadec-11-enoyl, n-C18:1) [cytosol] → ADP [cytosol] + H+ [cytosol] + Phosphate [cytosol] + Phosphatidylglycerophosphate (dioctadec-11-enoyl, n-C18:1) [periplasm] | several | - | WP_014275634.1 or WP_014277555.1 | -
Na+/Propionate symporter (periplasm) | Sodium [periplasm] + Propionate (n-C3:0) [periplasm] → Sodium [cytosol] + Propionate (n-C3:0) [cytosol] | several | - | - | -
L-proline transport via ABC system (periplasm) | ATP [cytosol] + H2O [cytosol] + L-Proline [periplasm] → ADP [cytosol] + H+ [cytosol] + Phosphate [cytosol] + L-Proline [cytosol] | several | - | WP_006616437.1 and WP_014275886.1 and WP_014275887.1 and WP_035737897.1 | -
L-proline reversible transport via proton symport (periplasm) | H+ [periplasm] + L-Proline [periplasm] ⇌ H+ [cytosol] + L-Proline [cytosol] | several | - | - | -
Putrescine transport via ABC system (periplasm) | ATP [cytosol] + H2O [cytosol] + Putrescine [periplasm] → ADP [cytosol] + H+ [cytosol] + Phosphate [cytosol] + Putrescine [cytosol] | several | 3.6.3.31 | WP_006618828.1 or (WP_006619342.1 and WP_006619343.1 and WP_006619345.1 and WP_014275854.1) or (WP_006619342.1 and WP_006619345.1 and WP_014275854.1 and WP_014276828.1) | -
UHBZ1t LPAREN pp RPAREN | H+ [periplasm] + 4-Hydroxybenzoate [periplasm] ⇌ 4-Hydroxybenzoate [cytosol] + H+ [cytosol] | several | - | - | -
L-valine transport via ABC system (periplasm) | ATP [cytosol] + H2O [cytosol] + L-Valine [periplasm] → ADP [cytosol] + H+ [cytosol] + Phosphate [cytosol] + L-Valine [cytosol] | several | - | WP_006616437.1 and WP_014275886.1 and WP_014275887.1 and WP_035737897.1 | -
Glutathione export via ABC system (cytoplasm to periplasm) | ATP [cytosol] + Reduced glutathione [cytosol] + H2O [cytosol] → ADP [cytosol] + H+ [cytosol] + Phosphate [cytosol] + Reduced glutathione [periplasm] | several | - | WP_006616990.1 | -
Reduced glutathione via ABC system (periplasm) | ATP [cytosol] + H2O [cytosol] + Reduced glutathione [periplasm] → ADP [cytosol] + Reduced glutathione [cytosol] + H+ [cytosol] + Phosphate [cytosol] | several | - | (WP_006618273.1 and WP_006619416.1 and WP_014274114.1 and WP_014277152.1) or (WP_014274112.1 and WP_014274114.1 and WP_014277152.1 and WP_050856788.1) | -
Indole transport via proton symport, irreversible (periplasm) | H+ [cytosol] + Indole [cytosol] → H+ [periplasm] + Indole [periplasm] | several | - | WP_014274149.1 or (WP_014274149.1 and WP_014274902.1) | -
Indole transport via proton symport, reversible (periplasm) | H+ [periplasm] + Indole [periplasm] ⇌ H+ [cytosol] + Indole [cytosol] | several | - | - | -
Melibiose transport in via symport (periplasm) | H+ [periplasm] + Melibiose [periplasm] → H+ [cytosol] + Melibiose [cytosol] | several | - | WP_014276502.1 | -
Melibiose transport in via antiport (periplasm) | Melibiose [cytosol] + H+ [periplasm] → H+ [cytosol] + Melibiose [periplasm] | several | - | - | -